S-adenosyl-L-methionine biosynthesis

Organism: Zea mays CML103
Source: MaizeGDB_E2P2_CML103 E2P2 pathway table (computationally predicted pathway/genome database)

Identifier: SAM-PWY
Synonyms: S-adenosylmethionine biosynthesis
Pathway class: S-adenosyl-L-methionine Biosynthesis
Part of: L-methionine salvage cycle II (plants)
Linked pathways: L-methionine -> L-methionine biosynthesis I
Evidence in the reference record: experimental

Summary (from the reference record of this pathway):
The biosynthesis of S-adenosylmethionine (SAM), an important methyl donor, is from methionine. The condensation of methionine and ATP results in a positively charged and thus active sulfonium ion in SAM, and consequently the bounded methyl group can be easily transferred to methyl acceptors.

Reactions in order:
1. ATP + L-methionine + H2O => S-adenosyl-L-methionine + phosphate + diphosphate (EC 2.5.1.6; S-ADENMETSYN-RXN)
   enzyme: methionine adenosyltransferase, encoded by Zm00021ab131970, Zm00021ab263150, Zm00021ab346430, Zm00021ab361260, Zm00021ab425580

Genes (5): Zm00021ab131970, Zm00021ab263150, Zm00021ab346430, Zm00021ab361260, Zm00021ab425580
